A KEGG organism pathway
Organism: Thiolapillus brandeum (Prokaryotes > Bacteria > other Gammaproteobacteria > Thiolapillus)
Projected from a reference pathway through KEGG orthologs, so not all of it need apply to this organism.

Reaction sequence 1 (genes listed for only part of it)
(1) Glycine => L-Serine. 5,10-Methylenetetrahydrofolate + Glycine + H2O <=> Tetrahydrofolate + L-Serine (R00945, EC 2.1.2.1). Catalysed by glycine hydroxymethyltransferase: TBH_C0835.
(2) L-Serine => Hydroxypyruvate. Reaction R00588. No gene is listed for this step.
(3) Hydroxypyruvate => D-Glycerate. D-Glycerate + NAD+ <=> Hydroxypyruvate + NADH + H+ (R01388, EC 1.1.1.29). Catalysed by glycerate dehydrogenase: TBH_C0032.
(4) D-Glycerate => 2-Phospho-D-glycerate. D-Glycerate + ATP <=> 2-Phospho-D-glycerate + ADP (R08572, EC 2.7.1.165). Catalysed by glycerate 2-kinase: TBH_C1328.
(5) 2-Phospho-D-glycerate <=> Phosphoenolpyruvate. 2-Phospho-D-glycerate <=> Phosphoenolpyruvate + H2O (R00658, EC 4.2.1.11). Catalysed by enolase 1/2/3: TBH_C1657.
(6) Phosphoenolpyruvate => Oxaloacetate. Reaction R00345. No gene is listed for this step.
(7) Oxaloacetate => (S)-Malate. (S)-Malate + NAD+ <=> Oxaloacetate + NADH + H+ (R00342, EC 1.1.1.37). Catalysed by malate dehydrogenase: TBH_C0159.
(8) (S)-Malate => L-Malyl-CoA. Reaction R01256. No gene is listed for this step.
(9) L-Malyl-CoA => Glyoxylate. Reaction R00473. No gene is listed for this step.
(10) Glyoxylate => Glycine. Reaction R00588. No gene is listed for this step.

Reaction sequence 2 (genes listed for only part of it)
(1) 3-Phospho-D-glycerate => 3-Phosphonooxypyruvate. 3-Phospho-D-glycerate + NAD+ <=> 3-Phosphonooxypyruvate + NADH + H+ (R01513, EC 1.1.1.95). Catalysed by D-3-phosphoglycerate dehydrogenase / 2-oxoglutarate reductase: TBH_C2132.
(2) 3-Phosphonooxypyruvate => O-Phospho-L-serine. O-Phospho-L-serine + 2-Oxoglutarate <=> 3-Phosphonooxypyruvate + L-Glutamate (R04173, EC 2.6.1.52). Catalysed by phosphoserine aminotransferase: TBH_C2133.
(3) O-Phospho-L-serine => L-Serine. Reaction R00582. No gene is listed for this step.

Reaction sequence 3 (genes listed for only part of it)
(1) D-Ribulose 5-phosphate + Formaldehyde => D-arabino-Hex-3-ulose 6-phosphate. Reaction R05338. No gene is listed for this step.
(2) D-arabino-Hex-3-ulose 6-phosphate => D-Fructose 6-phosphate. Reaction R05339. No gene is listed for this step.
(3) D-Fructose 6-phosphate => D-Fructose 1,6-bisphosphate. ATP + D-Fructose 6-phosphate <=> ADP + D-Fructose 1,6-bisphosphate (R00756, EC 2.7.1.11). Catalysed by ATP-dependent phosphofructokinase / diphosphate-dependent phosphofructokinase: pfkA (TBH_C0104), pfkA (TBH_C2415).
(4) D-Fructose 1,6-bisphosphate <=> D-Glyceraldehyde 3-phosphate. D-Fructose 1,6-bisphosphate <=> Glycerone phosphate + D-Glyceraldehyde 3-phosphate (R01068, EC 4.1.2.13). Catalysed by fructose-bisphosphate aldolase, class I: TBH_C1778; fructose-bisphosphate aldolase, class II: TBH_C2575.

Further reactions
  Coenzyme M 7-mercaptoheptanoylthreonine-phosphate heterodisulfide => Coenzyme B + Coenzyme M. Coenzyme B + Coenzyme M + 2 Oxidized ferredoxin <=> Coenzyme M 7-mercaptoheptanoylthreonine-phosphate heterodisulfide + 2 Reduced ferredoxin + 2 H+ (R11931, EC 1.8.7.3). Catalysed by heterodisulfide reductase subunit B2: TBH_C2777; heterodisulfide reductase subunit C2: TBH_C2776.
  Coenzyme M 7-mercaptoheptanoylthreonine-phosphate heterodisulfide => Coenzyme B + Coenzyme M. Coenzyme B + Coenzyme M + 2 Coenzyme F420 + 2 Reduced ferredoxin + 2 H+ <=> Coenzyme M 7-mercaptoheptanoylthreonine-phosphate heterodisulfide + 2 Reduced coenzyme F420 + 2 Oxidized ferredoxin (R11928, EC 1.8.98.4). Catalysed by heterodisulfide reductase subunit B2: TBH_C2777; heterodisulfide reductase subunit C2: TBH_C2776.
  Coenzyme M 7-mercaptoheptanoylthreonine-phosphate heterodisulfide => Coenzyme B + Coenzyme M. Coenzyme B + Coenzyme M + 2 Reduced ferredoxin + 2 H+ <=> Coenzyme M 7-mercaptoheptanoylthreonine-phosphate heterodisulfide + 2 Oxidized ferredoxin + 2 Hydrogen (R11943, EC 1.8.98.5). Catalysed by heterodisulfide reductase subunit B2: TBH_C2777; heterodisulfide reductase subunit C2: TBH_C2776.
  Coenzyme M 7-mercaptoheptanoylthreonine-phosphate heterodisulfide => Coenzyme B + Coenzyme M. Coenzyme B + Coenzyme M + 2 Reduced ferredoxin + 2 CO2 + 2 H+ <=> Coenzyme M 7-mercaptoheptanoylthreonine-phosphate heterodisulfide + 2 Oxidized ferredoxin + 2 Formate (R11944, EC 1.8.98.6). Catalysed by heterodisulfide reductase subunit B2: TBH_C2777; heterodisulfide reductase subunit C2: TBH_C2776.
  Acetate <=> Acetyl phosphate. ATP + Acetate <=> ADP + Acetyl phosphate (R00315, EC 2.7.2.1). Catalysed by acetate kinase: TBH_C0833.
  Acetyl phosphate <=> Acetyl-CoA. Acetyl-CoA + Orthophosphate <=> CoA + Acetyl phosphate (R00230, EC 2.3.1.8). Catalysed by phosphate acetyltransferase: TBH_C0834.
  Acetate <=> Acetyl-CoA. ATP + Acetate + CoA <=> AMP + Diphosphate + Acetyl-CoA (R00235, EC 6.2.1.1). Catalysed by acetyl-CoA synthetase: TBH_C1059.
  (2R)-3-Sulfolactate => 3-Sulfopyruvate. (2R)-3-Sulfolactate + NAD+ <=> 3-Sulfopyruvate + NADH + H+ (R07136, EC 1.1.1.37). Catalysed by malate dehydrogenase: TBH_C0159.
  L-Serine => 5,10-Methylenetetrahydromethanopterin. L-Serine + 5,6,7,8-Tetrahydromethanopterin <=> 5,10-Methylenetetrahydromethanopterin + Glycine + H2O (R09099, EC 2.1.2.1). Catalysed by glycine hydroxymethyltransferase: TBH_C0835.
  2-Phospho-D-glycerate <=> 3-Phospho-D-glycerate (R01518, EC 5.4.2.11, 5.4.2.12). Catalysed by 2,3-bisphosphoglycerate-dependent phosphoglycerate mutase: TBH_C1761; 2,3-bisphosphoglycerate-independent phosphoglycerate mutase: TBH_C0340.
  Pyruvate => Phosphoenolpyruvate. ATP + Pyruvate + H2O <=> AMP + Phosphoenolpyruvate + Orthophosphate (R00199, EC 2.7.9.2). Catalysed by pyruvate, water dikinase: TBH_C0886.
  S-(Hydroxymethyl)glutathione => S-Formylglutathione. S-(Hydroxymethyl)glutathione + NAD+ <=> S-Formylglutathione + NADH + H+ (R06983, EC 1.1.1.284). Catalysed by S-(hydroxymethyl)glutathione dehydrogenase / alcohol dehydrogenase: TBH_C0219.
  S-Formylglutathione => Formate. S-Formylglutathione + H2O <=> Formate + Glutathione (R00527, EC 3.1.2.12). Catalysed by S-formylglutathione hydrolase: TBH_C0220.

Compounds on the reference map, across all species
CO2; Pyruvate; Acetyl-CoA; Acetate; Oxaloacetate; Glycine; Glyoxylate; Formate; L-Serine; Formaldehyde; Phosphoenolpyruvate; L-Tyrosine; D-Fructose 6-phosphate; Tetrahydrofolate; Glycerone phosphate; D-Glyceraldehyde 3-phosphate; Methanol; 5,10-Methylenetetrahydrofolate; (S)-Malate; Hydroxypyruvate; Glycerone; 3-Phospho-D-glycerate; D-Ribulose 5-phosphate; Methylamine; Acetyl phosphate; D-Xylulose 5-phosphate; CO; D-Glycerate; 2-Oxoadipate; D-Fructose 1,6-bisphosphate; Tyramine; Dimethylamine; Trimethylamine; Sulfoacetaldehyde; 2-Phospho-D-glycerate; Methanofuran; Coenzyme F420; Formylmethanofuran; O-Phospho-L-serine; S-Formylglutathione; N-Methyl-L-glutamate; Reduced coenzyme F420; Trimethylamine N-oxide; 5,6,7,8-Tetrahydromethanopterin; 5-Formyl-5,6,7,8-tetrahydromethanopterin; Methane; 3-Phosphonooxypyruvate; Coenzyme M; 2-(Methylthio)ethanesulfonate; 5,10-Methenyltetrahydromethanopterin; L-Malyl-CoA; 5,10-Methylenetetrahydromethanopterin; 5-Methyl-5,6,7,8-tetrahydromethanopterin; Coenzyme B; 5-Amino-6-(1-D-ribitylamino)uracil; Coenzyme M 7-mercaptoheptanoylthreonine-phosphate heterodisulfide; 3-Sulfopyruvate; D-arabino-Hex-3-ulose 6-phosphate; (2R)-O-Phospho-3-sulfolactate; (2R)-3-Sulfolactate; S-(Hydroxymethyl)glutathione; (R)-(Homo)2-citrate; 2-Oxopimelate; 2-Oxosuberate; 7-Oxoheptanoic acid; 7-Mercaptoheptanoic acid; 7-Mercaptoheptanoylthreonine; (-)-threo-Iso(homo)2-citrate; (R)-(Homo)3-citrate; (-)-threo-Iso(homo)3-citrate; 5-Methyl-H4SPT; Tetrahydrosarcinapterin; Coenzyme F420-3; Coenzyme F420-1; Coenzyme F420-0; 7,8-Didemethyl-8-hydroxy-5-deazariboflavin; (2S)-Lactyl-2-diphospho-5'-guanosine; (2S)-2-Phospholactate; cis-(Homo)2-aconitate; cis-(Homo)3-aconitate; gamma-Glutamyltyramine; (5-Formylfuran-3-yl)methyl phosphate; [5-(Aminomethyl)furan-3-yl]methyl phosphate; [5-(Aminomethyl)furan-3-yl]methyl diphosphate; (4-{4-[2-(gamma-L-Glutamylamino)ethyl]phenoxymethyl}furan-2-yl)methanamine; 5-Amino-5-(4-hydroxybenzyl)-6-(D-ribitylimino)-5,6-dihydrouracil; Dehydro coenzyme F420-0; Enolpyruvoyl-2-diphospho-5'-guanosine

This pathway is Methane metabolism - Thiolapillus brandeum.
KEGG pathway tbn00680
Class: Metabolism > Energy metabolism

Methane is metabolized principally by methanotrophs and methanogens in the global carbon cycle. Methanotrophs consume methane as the only source of carbon, while methanogens produce methane as a metabolic byproduct. Methylotrophs, which are microorganisms that can obtain energy for growth by oxidizing one-carbon compounds, such as methanol and methane, are situated between methanotrophs and methanogens. Methanogens can obtain energy for growth by converting a limited number of substrates to methane under anaerobic conditions. Three types of methanogenic pathways are known: CO2 to methane, methanol to methane, and acetate to methane. Methanogens use 2-mercaptoethanesulfonate (CoM; coenzyme M) as the terminal methyl carrier in methanogenesis and have four enzymes for CoM biosynthesis. Coenzyme B-Coenzyme M heterodisulfide reductase (Hdr), requiring for the final reaction steps of methanogenic pathway, is divided into two types: cytoplasmic HdrABC in most methanogens and membrane-bound HdrED in Methanosarcina species. In methanotrophs and methyltrophs methane is oxidized to form formaldehyde, which is at the diverging point for further oxidation to CO2 for energy source and assimilation for biosynthesis. There are three pathways that convert formaldehyde to C2 or C3 compounds: serine pathway, ribulose monophosphate pathway, and xylulose monophosphate pathway. The first two pathways are found in prokaryotes and the third is found in yeast. As a special case of methylotrophs, various amines can be used as carbon sources in trimethylamine metabolism.

Related pathways
  Glycolysis / Gluconeogenesis; Pentose phosphate pathway; Glycine, serine and threonine metabolism; Lysine biosynthesis; Glyoxylate and dicarboxylate metabolism; Other carbon fixation pathways; Riboflavin metabolism; Folate biosynthesis; Nitrogen metabolism; Sulfur metabolism
